Path2Models BMID000000142742: Methane metabolism
Organism: Candidatus Uzinura diaspidicola str. ASNER
4 reactions and 8 genes.
The model assigns no subsystems; reactions are grouped by the KEGG pathway of their KEGG reaction, so a group may be only a fragment of its pathway. Arrows are two-way because the pipeline did not curate directions.

1. 2-phospho-D-glycerate hydro-lyase (phosphoenolpyruvate-forming) (MNXR1898_i), EC 4.2.1.11
   H2O + phosphoenolpyruvate <-> 2-phospho-D-glycerate  (intracellular)
   Genes: ASNER_178

2. acetyl-CoA:phosphate acetyltransferase (MNXR4502_i), EC 2.3.1.8
   CoA + acetyl phosphate(2-) <-> acetyl-CoA(4-) + phosphate  (intracellular)
   Genes: ASNER_227

3. pyruvate:ferredoxin 2-oxidoreductase (CoA-acetylating) (MNXR56605_i), EC 1.2.7.-, 1.2.7.1
   H(+) + CO(2) + reduced ferredoxin + acetyl-CoA(4-) <-> CoA + oxidized ferredoxin + pyruvate  (intracellular)
   Genes: ASNER_060 or ASNER_122 or ASNER_127 or ASNER_128 or ASNER_204

4. ATP:acetate phosphotransferase (MNXR390_i), EC 2.7.2.1, 2.7.2.15
   acetyl phosphate(2-) + ADP <-> acetate + ATP  (intracellular)
   Genes: ASNER_228